# Chlorocyclohexane and chlorobenzene degradation - Pelagerythrobacter marinus
KEGG pathway pmas00361
Organism: Pelagerythrobacter marinus (Prokaryotes > Bacteria > Alphaproteobacteria > Pelagerythrobacter)
Derived from the reference map by orthology, which does not show that the pathway is active here.
Only part of this genome's gene assignments is listed here.
Class: Metabolism > Xenobiotics biodegradation and metabolism

Reactions:
  2,5-Dichloro-carboxymethylenebut-2-en-4-olide => 2,5-Dichloro-4-oxohex-2-enedioate. 2,5-Dichloro-carboxymethylenebut-2-en-4-olide + H2O <=> 2,5-Dichloro-4-oxohex-2-enedioate (R06835, EC 3.1.1.45). Catalysed by carboxymethylenebutenolidase: NCF86_12880.
  cis-2-Chloro-4-carboxymethylenebut-2-en-1,4-olide => 2-Chloromaleylacetate. cis-2-Chloro-4-carboxymethylenebut-2-en-1,4-olide + H2O <=> 2-Chloromaleylacetate (R05511, EC 3.1.1.45). Catalysed by carboxymethylenebutenolidase: NCF86_12880.
  trans-4-Carboxymethylenebut-2-en-4-olide => 2-Maleylacetate. trans-4-Carboxymethylenebut-2-en-4-olide + H2O <=> 2-Maleylacetate (R06838, EC 3.1.1.45). Catalysed by carboxymethylenebutenolidase: NCF86_12880.
  cis-4-Carboxymethylenebut-2-en-4-olide => 2-Maleylacetate. cis-4-Carboxymethylenebut-2-en-4-olide + H2O <=> 2-Maleylacetate (R03893, EC 3.1.1.45). Catalysed by carboxymethylenebutenolidase: NCF86_12880.
  Protoanemonin => cis-Acetylacrylate. Protoanemonin + H2O <=> cis-Acetylacrylate (R05510, EC 3.1.1.45). Catalysed by carboxymethylenebutenolidase: NCF86_12880.
  2,3,5-Trichlorodienelactone => 2,3,5-Trichloromaleylacetate. 2,3,5-Trichlorodienelactone + H2O <=> 2,3,5-Trichloromaleylacetate (R09136, EC 3.1.1.45). Catalysed by carboxymethylenebutenolidase: NCF86_12880.
